Acarbose and validamycin biosynthesis - Pectobacterium cacticida
KEGG pathway pcac00525
Organism: Pectobacterium cacticida (Prokaryotes > Bacteria > Enterobacteria > Pectobacterium)
Projected from a reference pathway through KEGG orthologs, so not all of it need apply to this organism.
Class: Metabolism > Biosynthesis of other secondary metabolites

Reactions:
  D-Glucose 1-phosphate => dTDP-glucose. dTTP + D-Glucose 1-phosphate <=> Diphosphate + dTDP-glucose (R02328, EC 2.7.7.24). Catalysed by glucose-1-phosphate thymidylyltransferase: rfbA (OI450_06500).
  dTDP-glucose => dTDP-4-oxo-6-deoxy-D-glucose. dTDP-glucose <=> dTDP-4-oxo-6-deoxy-D-glucose + H2O (R06513, EC 4.2.1.46). Catalysed by dTDP-glucose 4,6-dehydratase: rffG (OI450_01895).
